EIF5A hypusination in Micromonas commoda

Class: Protein modification. Proteins placed by automatic annotation (unreviewed entries).

Member: deoxyhypusine monooxygenase (EC 1.14.99.29). Genes: MICPUN_60156 (C1EAQ3)
  [eIF5A protein]-deoxyhypusine + AH2 + O2 = [eIF5A protein]-hypusine + A + H2O [RHEA:14101]
